MapMan bin: External stimuli response > temperature > cold response > ICE-CBF cold acclimation transcriptional cascade
Species: Digitaria exilis
Database: MapMan bin assignment (PLAZA 5.0)
Identifier: 26.4.3.4
Parent bin: External stimuli response > temperature > cold response
Child terms with annotated genes: External stimuli response > temperature > cold response > ICE-CBF cold acclimation transcriptional cascade > transcription factor (ICE1/2) (4)

External stimuli response > temperature > cold response > ICE-CBF cold acclimation transcriptional cascade > transcription factor (ICE1/2) (4):
- Dexi5A01G0037510
- Dexi5B01G0037390
- Dexi8A01G0011030
- Dexi8B01G0009950
